Organism: Ulvibacter litoralis. Proteins placed by automatic annotation (unreviewed entries).

Sub-pathway: pyridoxal 5'-phosphate from pyridoxine 5'-phosphate
Step 1 of 1: pyridoxal 5'-phosphate synthase (EC 1.4.3.5). Genes: pdxH (SAMN05421855_102765, A0A1G7FT98)
  pyridoxine 5'-phosphate + O2 = pyridoxal 5'-phosphate + H2O2 [RHEA:15149]
  pyridoxamine 5'-phosphate + O2 + H2O = pyridoxal 5'-phosphate + H2O2 + NH4(+) [RHEA:15817]

Pathway: pyridoxal 5'-phosphate salvage (cofactor metabolism) in Ulvibacter litoralis.
